Galactose metabolism in Dialister sp. UBA1703 (metagenomic species pangenome msp_1153)
Subsystem of Gut microbiome atlas model msp_1153, a genome-scale metabolic model of Dialister sp. UBA1703 (metagenomic species pangenome msp_1153). It holds 7 reactions.
The model file names no subsystems; reactions are grouped by the subsystem or pathway that their identifiers have in BiGG, VMH, KEGG or MetaCyc, so a group may be only a fragment of its pathway.

- UDP-glucose ⇌ UDP-galactose in the cytosol. UDPglucose 4-epimerase (EC 5.1.3.2), no gene assigned.
- UDP-galactose ⇌ UDP-D-galacto-1,4-furanose in the cytosol. UDP-D-galactopyranose furanomutase (EC 5.4.99.9), no gene assigned.
- UDP-glucose + D-Galactose 1-phosphate ⇌ UDP-galactose + Glucose-1-phosphate in the cytosol. UDPglucose:alpha-D-galactose-1-phosphate uridylyltransferase (EC 2.7.7.12), no gene assigned.
- ATP + D-Tagatose 6-phosphate → ADP + D-Tagatose 1,6-biphosphate in the cytosol. ATP:D-tagatose-6-phosphate 1-phosphotransferase (EC 2.7.1.11, 2.7.1.144, 2.7.1.145, 2.7.1.56), no gene assigned.
- ITP + D-Tagatose 6-phosphate ⇌ IDP + D-Tagatose 1,6-biphosphate in the cytosol. ITP:D-Tagatose 6-phosphate 1-phosphotransferase (EC 2.7.1.11), no gene assigned.
- CTP + D-Tagatose 6-phosphate → CDP + D-Tagatose 1,6-biphosphate in the cytosol. CTP:D-Tagatose 6-phosphate 1-phosphotransferase (EC 2.7.1.11), no gene assigned.
- UTP + D-Tagatose 6-phosphate → UDP + D-Tagatose 1,6-biphosphate in the cytosol. UTP:D-Tagatose 6-phosphate 1-phosphotransferase (EC 2.7.1.11), no gene assigned.